AMP biosynthesis via de novo pathway in Nitrosomonas cryotolerans ATCC 49181

Class: Purine metabolism. Proteins placed by automatic annotation (unreviewed entries).

Sub-pathway: AMP from IMP
Step 1 of 2: adenylosuccinate synthase (EC 6.3.4.4). Genes: purA (SAMN02743940_1290, A0A1N6HPP7)
  IMP + L-aspartate + GTP = N(6)-(1,2-dicarboxyethyl)-AMP + GDP + phosphate + 2 H(+) [RHEA:15753]
Step 2 of 2: adenylosuccinate lyase (EC 4.3.2.2). Genes: SAMN02743940_1126 (A0A1N6HCT7)
  N(6)-(1,2-dicarboxyethyl)-AMP = fumarate + AMP [RHEA:16853]
  (2S)-2-[5-amino-1-(5-phospho-beta-D-ribosyl)imidazole-4-carboxamido]succinate = 5-amino-1-(5-phospho-beta-D-ribosyl)imidazole-4-carboxamide + fumarate [RHEA:23920]
